Pathway: Riboflavin metabolism - Streptantibioticus cattleyicolor NRRL 8057 = DSM 46488
KEGG pathway scy00740
Organism: Streptantibioticus cattleyicolor NRRL 8057 = DSM 46488 (Prokaryotes > Bacteria > Actinomycetota > Streptantibioticus)
Genes are placed on KEGG's reference pathway by orthology. The organism may not use every step.
Class: Metabolism > Metabolism of cofactors and vitamins

Riboflavin biosynthesis, plants and bacteria, GTP => riboflavin/FMN/FAD (module M00125, partly present)
1. GTP => 2,5-Diamino-6-(5-phospho-D-ribosylamino)pyrimidin-4(3H)-one. GTP + 4 H2O <=> Formate + 2,5-Diamino-6-(5-phospho-D-ribosylamino)pyrimidin-4(3H)-one + 2 Orthophosphate (R00425, EC 3.5.4.25). Catalysed by 3,4-dihydroxy 2-butanone 4-phosphate synthase / GTP cyclohydrolase II: SCATT_53720.
2. 2,5-Diamino-6-(5-phospho-D-ribosylamino)pyrimidin-4(3H)-one => 5-Amino-6-(5'-phosphoribosylamino)uracil. 2,5-Diamino-6-(5-phospho-D-ribosylamino)pyrimidin-4(3H)-one + H2O <=> 5-Amino-6-(5'-phosphoribosylamino)uracil + Ammonia (R03459, EC 3.5.4.26). Catalysed by diaminohydroxyphosphoribosylaminopyrimidine deaminase / 5-amino-6-(5-phosphoribosylamino)uracil reductase: SCATT_53690.
3. 5-Amino-6-(5'-phosphoribosylamino)uracil => 5-Amino-6-(5'-phospho-D-ribitylamino)uracil. 5-Amino-6-(5'-phospho-D-ribitylamino)uracil + NADP+ <=> 5-Amino-6-(5'-phosphoribosylamino)uracil + NADPH + H+ (R03458, EC 1.1.1.193). Catalysed by diaminohydroxyphosphoribosylaminopyrimidine deaminase / 5-amino-6-(5-phosphoribosylamino)uracil reductase: SCATT_53690.
4. 5-Amino-6-(5'-phospho-D-ribitylamino)uracil => 5-Amino-6-(1-D-ribitylamino)uracil. Reaction R07280. No gene is listed for this step.
5. New starting compound: D-Ribulose 5-phosphate => L-3,4-Dihydroxybutan-2-one 4-phosphate. D-Ribulose 5-phosphate <=> L-3,4-Dihydroxybutan-2-one 4-phosphate + Formate (R07281, EC 4.1.99.12). Catalysed by 3,4-dihydroxy 2-butanone 4-phosphate synthase / GTP cyclohydrolase II: SCATT_53720.
6. 5-Amino-6-(1-D-ribitylamino)uracil + L-3,4-Dihydroxybutan-2-one 4-phosphate => 6,7-Dimethyl-8-(D-ribityl)lumazine. 5-Amino-6-(1-D-ribitylamino)uracil + L-3,4-Dihydroxybutan-2-one 4-phosphate <=> 6,7-Dimethyl-8-(D-ribityl)lumazine + 2 H2O + Orthophosphate (R04457, EC 2.5.1.78). Catalysed by 6,7-dimethyl-8-ribityllumazine synthase: SCATT_53730.
7. 6,7-Dimethyl-8-(D-ribityl)lumazine => Riboflavin. 2 6,7-Dimethyl-8-(D-ribityl)lumazine <=> Riboflavin + 5-Amino-6-(1-D-ribitylamino)uracil (R00066, EC 2.5.1.9). Catalysed by riboflavin synthase: SCATT_53700.
8. Riboflavin => FMN. ATP + Riboflavin <=> ADP + FMN (R00549, EC 2.7.1.26). Catalysed by riboflavin kinase / FMN adenylyltransferase: SCATT_44860.
9. FMN => FAD. ATP + FMN <=> Diphosphate + FAD (R00161, EC 2.7.7.2). Catalysed by riboflavin kinase / FMN adenylyltransferase: SCATT_44860.

Further reactions
  Dimethylallyl phosphate + Reduced FMN => Prenylated FMNH2. Dimethylallyl phosphate + Reduced FMN <=> Prenylated FMNH2 + Orthophosphate (R11225, EC 2.5.1.129). Catalysed by flavin prenyltransferase: SCATT_34370.
  Dimethylallyl diphosphate => Dimethylallyl phosphate. Dimethylallyl diphosphate + H2O <=> Dimethylallyl phosphate + Orthophosphate (R12896, EC 3.6.1.-). Catalysed by ADP-ribose diphosphatase: SCATT_22020, SCATT_p10130.

Compounds on the reference map, across all species
FAD; GTP; FMN; D-Ribulose 5-phosphate; Dimethylallyl diphosphate; Riboflavin; Ribitol; Reduced riboflavin; 5-Amino-6-(5'-phosphoribosylamino)uracil; 2,5-Diamino-6-(5-phospho-D-ribosylamino)pyrimidin-4(3H)-one; FADH2; Prenol; Lumichrome; Reduced FMN; Dimethylbenzimidazole; 6,7-Dimethyl-8-(D-ribityl)lumazine; 5-Amino-6-(5'-phospho-D-ribitylamino)uracil; 5-Amino-6-(1-D-ribitylamino)uracil; 7-Hydroxy-6-methyl-8-ribityllumazine; L-3,4-Dihydroxybutan-2-one 4-phosphate; 2-Amino-5-formylamino-6-(5-phospho-D-ribosylamino)pyrimidin-4(3H)-one; 2,5-Diamino-6-(5-phospho-D-ribitylamino)pyrimidin-4(3H)-one; Dimethylallyl phosphate; Prenylated FMNH2

Related pathways
  Pentose phosphate pathway; Pentose and glucuronate interconversions; Purine metabolism; Porphyrin metabolism; Terpenoid backbone biosynthesis
